Transport, Inner Membrane in Clostridium ultunense DSM 10521
Subsystem of EMBL GEMs Clostridium ultunense DSM 10521, a genome-scale metabolic model of Clostridium ultunense DSM 10521. It holds 98 reactions and 38 genes.
The model file names no subsystems; reactions are grouped by the subsystem or pathway that their identifiers have in BiGG, VMH, KEGG or MetaCyc, so a group may be only a fragment of its pathway.

reaction | equation | compartment | EC | gene rule | PMID
12DGR120tipp: 1,2 diacylglycerol transport via flipping (periplasm to cytoplasm, n-C12:0) | 1,2-Diacyl-sn-glycerol (didodecanoyl, n-C12:0) [periplasm] → 1,2-Diacyl-sn-glycerol (didodecanoyl, n-C12:0) [cytosol] | several | - | - | -
12DGR140tipp: 1,2 diacylglycerol transport via flipping (periplasm to cytoplasm, n-C14:0) | 1,2-Diacyl-sn-glycerol (ditetradecanoyl, n-C14:0) [periplasm] → 1,2-Diacyl-sn-glycerol (ditetradecanoyl, n-C14:0) [cytosol] | several | - | - | -
12DGR141tipp: 1,2 diacylglycerol transport via flipping (periplasm to cytoplasm, n-C14:1) | 1,2-Diacyl-sn-glycerol (ditetradec-7-enoyl, n-C14:1) [periplasm] → 1,2-Diacyl-sn-glycerol (ditetradec-7-enoyl, n-C14:1) [cytosol] | several | - | - | -
12DGR160tipp: 1,2 diacylglycerol transport via flipping (periplasm to cytoplasm, n-C16:0) | 1,2-Diacyl-sn-glycerol (dihexadecanoyl, n-C16:0) [periplasm] → 1,2-Diacyl-sn-glycerol (dihexadecanoyl, n-C16:0) [cytosol] | several | - | - | -
12DGR161tipp: 1,2 diacylglycerol transport via flipping (periplasm to cytoplasm, n-C16:1) | 1,2-Diacyl-sn-glycerol (dihexadec-9-enoyl, n-C16:1) [periplasm] → 1,2-Diacyl-sn-glycerol (dihexadec-9-enoyl, n-C16:1) [cytosol] | several | - | - | -
12DGR180tipp: 1,2 diacylglycerol transport via flipping (periplasm to cytoplasm, n-C18:0) | 1,2-Diacyl-sn-glycerol (dioctadecanoyl, n-C18:0) [periplasm] → 1,2-Diacyl-sn-glycerol (dioctadecanoyl, n-C18:0) [cytosol] | several | - | - | -
12DGR181tipp: 1,2 diacylglycerol transport via flipping (periplasm to cytoplasm, n-C18:1) | 1,2-Diacyl-sn-glycerol (dioctadec-11-enoyl, n-C18:1) [periplasm] → 1,2-Diacyl-sn-glycerol (dioctadec-11-enoyl, n-C18:1) [cytosol] | several | - | - | -
2AGPA120tipp: 2-Acyl-sn-glycero-3-phosphatidate (n-C12:0) transporter via facilitated diffusion (periplasm) | 2-dodecanoyl-sn-glycerol 3-phosphate [periplasm] → 2-dodecanoyl-sn-glycerol 3-phosphate [cytosol] | several | - | - | -
2AGPA161tipp: 2-Acyl-sn-glycero-3-phosphatidate (n-C16:1) transporter via facilitated diffusion (periplasm) | 2-hexadec-9-enoyl-sn-glycerol 3-phosphate [periplasm] → 2-hexadec-9-enoyl-sn-glycerol 3-phosphate [cytosol] | several | - | - | -
2AGPE120tipp: 2-Acyl-sn-glycero-3-phosphoethanolamine (n-C12:0) transporter via facilitated diffusion (periplasm) | 2-Acyl-sn-glycero-3-phosphoethanolamine (n-C12:0) [periplasm] → 2-Acyl-sn-glycero-3-phosphoethanolamine (n-C12:0) [cytosol] | several | - | - | -
2AGPE140tipp: 2-Acyl-sn-glycero-3-phosphoethanolamine (n-C14:0) transporter via facilitated diffusion (periplasm) | 2-Acyl-sn-glycero-3-phosphoethanolamine (n-C14:0) [periplasm] → 2-Acyl-sn-glycero-3-phosphoethanolamine (n-C14:0) [cytosol] | several | - | - | -
2AGPE141tipp: 2-Acyl-sn-glycero-3-phosphoethanolamine (n-C14:1) transporter via facilitated diffusion (periplasm) | 2-Acyl-sn-glycero-3-phosphoethanolamine (n-C14:1) [periplasm] → 2-Acyl-sn-glycero-3-phosphoethanolamine (n-C14:1) [cytosol] | several | - | - | -
2AGPE160tipp: 2-Acyl-sn-glycero-3-phosphoethanolamine (n-C16:0) transporter via facilitated diffusion (periplasm) | 2-Acyl-sn-glycero-3-phosphoethanolamine (n-C16:0) [periplasm] → 2-Acyl-sn-glycero-3-phosphoethanolamine (n-C16:0) [cytosol] | several | - | - | -
2AGPE180tipp: 2-Acyl-sn-glycero-3-phosphoethanolamine (n-C18:0) transporter via facilitated diffusion (periplasm) | 2-Acyl-sn-glycero-3-phosphoethanolamine (n-C18:0) [periplasm] → 2-Acyl-sn-glycero-3-phosphoethanolamine (n-C18:0) [cytosol] | several | - | - | -
2AGPE181tipp: 2-Acyl-sn-glycero-3-phosphoethanolamine (n-C18:1) transporter via facilitated diffusion (periplasm) | 2-Acyl-sn-glycero-3-phosphoethanolamine (n-C18:1) [periplasm] → 2-Acyl-sn-glycero-3-phosphoethanolamine (n-C18:1) [cytosol] | several | - | - | -
3OXOADPt_pp: 3OXOADPt LPAREN pp RPAREN | H+ [periplasm] + 3-Oxoadipate [periplasm] ⇌ H+ [cytosol] + 3-Oxoadipate [cytosol] | several | - | - | -
4HOXPACt2pp: 4 hydroxyphenylacetate transport in via proton symport periplasm | H+ [periplasm] + 4-Hydroxyphenylacetate [periplasm] → H+ [cytosol] + 4-Hydroxyphenylacetate [cytosol] | several | - | CUL_RS0102650 | -
ACMUMptspp: N-acetylmuramate transport via PEP:Pyr PTS (periplasm) | Phosphoenolpyruvate [cytosol] + N-Acetylmuramate [periplasm] → N-acetylmuramate 6-phosphate [cytosol] + Pyruvate [cytosol] | several | - | - | -
ADEt2rpp: Adenine transport via proton symport (reversible) (periplasm) | Adenine [periplasm] + H+ [periplasm] ⇌ Adenine [cytosol] + H+ [cytosol] | several | - | CUL_RS0104535 | -
ALAALAabcpp: D-alanyl-D-alanine (DalaDala) transport via ABC system (periplasm) | ATP [cytosol] + H2O [cytosol] + D-Alanyl-D-alanine [periplasm] → ADP [cytosol] + D-Alanyl-D-alanine [cytosol] + H+ [cytosol] + Phosphate [cytosol] | several | - | (CUL_RS0100565 and CUL_RS0105350 and CUL_RS0101450 and opp4C and WP_035142655.1) or (CUL_RS0105345 and CUL_RS0105350 and CUL_RS0115625 and opp4C and WP_035142655.1) or (CUL_RS0105350 and CUL_RS0101450 and CUL_RS0115625 and opp4C and WP_035142655.1) | -
ALAt4pp: L-alanine transport in via sodium symport (periplasm) | L-Alanine [periplasm] + Sodium [periplasm] → L-Alanine [cytosol] + Sodium [cytosol] | several | - | CUL_RS0113165 | -
ARGt3pp: L-arginine transport out via proton antiport (cytoplasm to periplasm) | L-Arginine [cytosol] + H+ [periplasm] → H+ [cytosol] + L-Arginine [periplasm] | several | - | CUL_RS0105090 | -
ASO3t4pp: Arsenite transporter via sodium antiport (periplasm) | Arsenite [cytosol] + Sodium [periplasm] → Sodium [cytosol] + Arsenite [periplasm] | several | - | arsB | -
ASPt2pp: L-aspartate transport in via proton symport (periplasm) | L-Aspartate [periplasm] + H+ [periplasm] → L-Aspartate [cytosol] + H+ [cytosol] | several | - | CUL_RS0106925 or CUL_RS0114775 | -
BUTt2rpp: Butyrate transport via proton symport, reversible (periplasm) | Butyrate (n-C4:0) [periplasm] + H+ [periplasm] ⇌ Butyrate (n-C4:0) [cytosol] + H+ [cytosol] | several | - | - | -
CGLYabcpp: L-Cysteinylglycine (Cys-Gly) transport via ABC system (periplasm) | ATP [cytosol] + H2O [cytosol] + Cys-Gly [periplasm] → ADP [cytosol] + Cys-Gly [cytosol] + H+ [cytosol] + Phosphate [cytosol] | several | - | (CUL_RS0100565 and CUL_RS0105350 and CUL_RS0101450 and opp4C and WP_035142655.1) or (CUL_RS0105345 and CUL_RS0105350 and CUL_RS0115625 and opp4C and WP_035142655.1) or (CUL_RS0105350 and CUL_RS0101450 and CUL_RS0115625 and opp4C and WP_035142655.1) | -
CHLt2pp: Choline transport via proton symport (periplasm) | Choline [periplasm] + H+ [periplasm] → Choline [cytosol] + H+ [cytosol] | several | - | CUL_RS18320 | -
CO2tpp: CO2 transporter via diffusion (periplasm) | CO2 [periplasm] ⇌ CO2 [cytosol] | several | - | none (spontaneous) | -
CYStpp: L-cysteine export via facilitated transport | L-Cysteine [cytosol] → L-Cysteine [periplasm] | several | - | CUL_RS0104975 | -
ETOHtrpp: Ethanol reversible transport via diffusion (periplasm) | Ethanol [periplasm] ⇌ Ethanol [cytosol] | several | - | none (spontaneous) | -
FACOAL50It2pp: Fatty-acid--CoA ligase (isovalerate transport via vectoral Co-A coupling) | ATP [cytosol] + Coenzyme A [cytosol] + H+ [periplasm] + 3-Methylbutanoic acid [periplasm] → AMP [cytosol] + H+ [cytosol] + Diphosphate [cytosol] + Isovaleryl-CoA [cytosol] | several | - | - | -
FE2Gabcpp: Iron (II) transport via ABC system (GTP) (periplasm) | GTP [cytosol] + H2O [cytosol] + Fe2+ [periplasm] → Fe2+ [cytosol] + GDP [cytosol] + H+ [cytosol] + Phosphate [cytosol] | several | - | obgE | -
FE3Gabcpp: Iron (III) transport via ABC system (GTP) (periplasm) | GTP [cytosol] + H2O [cytosol] + Fe3+ [periplasm] → Fe3+ [cytosol] + GDP [cytosol] + H+ [cytosol] + Phosphate [cytosol] | several | - | obgE | -
FEENTER2tpp: Enterochelin transport2 via ABC system periplasm | ATP [cytosol] + Enterochelin [cytosol] + H2O [cytosol] → ADP [cytosol] + H+ [cytosol] + Phosphate [cytosol] + Enterochelin [periplasm] | several | - | CUL_RS0115320 | -
GLCNt2rpp: D-gluconate transport via proton symport, reversible (periplasm) | D-Gluconate [periplasm] + H+ [periplasm] ⇌ D-Gluconate [cytosol] + H+ [cytosol] | several | - | CUL_RS0102450 | -
GLCptspp: D-glucose transport via PEP:Pyr PTS (periplasm) | Phosphoenolpyruvate [cytosol] + D-Glucose [periplasm] → D-Glucose 6-phosphate [cytosol] + Pyruvate [cytosol] | several | - | CUL_RS0112320 and CUL_RS0100410 | -
GLCURt2rpp: D-glucuronate transport via proton symport, reversible (periplasm) | D-Glucuronate [periplasm] + H+ [periplasm] ⇌ D-Glucuronate [cytosol] + H+ [cytosol] | several | - | - | -
GLUt2rpp: L-glutamate transport via proton symport, reversible (periplasm) | L-Glutamate [periplasm] + H+ [periplasm] ⇌ L-Glutamate [cytosol] + H+ [cytosol] | several | - | CUL_RS0106925 or CUL_RS0114775 | -
GLYCtpp: Glycerol transport via channel (periplasm) | Glycerol [cytosol] ⇌ Glycerol [periplasm] | several | - | none (spontaneous) | -
GLYt4pp: Glycine transport in via sodium symport (periplasm) | Glycine [periplasm] + Sodium [periplasm] → Glycine [cytosol] + Sodium [cytosol] | several | - | CUL_RS0113165 | -
GUAt2pp: Guanine transport in via proton symport (periplasm) | Guanine [periplasm] + H+ [periplasm] → Guanine [cytosol] + H+ [cytosol] | several | - | CUL_RS0106845 | -
H2Otpp: H2O transport via diffusion (periplasm) | H2O [periplasm] ⇌ H2O [cytosol] | several | - | none (spontaneous) | -
H2tpp: Hydrogen transport diffusion (periplasm) | H2 [periplasm] ⇌ H2 [cytosol] | several | - | none (spontaneous) | -
HEXt2rpp: Hexanoate transport via proton symport, reversible (periplasm) | H+ [periplasm] + Hexanoate (n-C6:0) [periplasm] ⇌ H+ [cytosol] + Hexanoate (n-C6:0) [cytosol] | several | - | - | -
HXANt2pp: Hypoxanthine transport in via proton symport (periplasm) | H+ [periplasm] + Hypoxanthine [periplasm] → H+ [cytosol] + Hypoxanthine [cytosol] | several | - | CUL_RS0106845 | -
ILEabcpp: L-isoleucine transport via ABC system (periplasm) | ATP [cytosol] + H2O [cytosol] + L-Isoleucine [periplasm] → ADP [cytosol] + H+ [cytosol] + L-Isoleucine [cytosol] + Phosphate [cytosol] | several | - | CUL_RS0103845 and CUL_RS0103850 and CUL_RS0103855 and WP_025640544.1 and CUL_RS0103865 | -
LALALGLUtpp: L-alanyl-L-glutamate transport in via proton symport (periplasm) | L-alanine-L-glutamate [periplasm] + H+ [periplasm] → L-alanine-L-glutamate [cytosol] + H+ [cytosol] | several | - | - | -
LEUabcpp: L-leucine transport via ABC system (periplasm) | ATP [cytosol] + H2O [cytosol] + L-Leucine [periplasm] → ADP [cytosol] + H+ [cytosol] + L-Leucine [cytosol] + Phosphate [cytosol] | several | - | CUL_RS0103845 and CUL_RS0103850 and CUL_RS0103855 and WP_025640544.1 and CUL_RS0103865 | -
LYSt3pp: L-lysine transport out via proton antiport (cytoplasm to periplasm) | L-Lysine [cytosol] + H+ [periplasm] → H+ [cytosol] + L-Lysine [periplasm] | several | - | CUL_RS0105090 | -
MELIBt3ipp: Melibiose transport in via antiport (periplasm) | Melibiose [cytosol] + H+ [periplasm] → H+ [cytosol] + Melibiose [periplasm] | several | - | - | -
MEOHtrpp: Methanol reversible transport via diffusion (periplasm) | Methanol [periplasm] ⇌ Methanol [cytosol] | several | - | none (spontaneous) | -
NI2t4pp: Nickel transport out via antiport (periplasm) | Nickel [cytosol] + H+ [periplasm] + Potassium [periplasm] → H+ [cytosol] + Potassium [cytosol] + Nickel [periplasm] | several | - | - | -
NO3t2pp: Nitrate transport in via proton symport (periplasm) | H+ [periplasm] + Nitrate [periplasm] → H+ [cytosol] + Nitrate [cytosol] | several | - | - | -
OXFOt4pp: Oxalate:Formate antiporter (periplasm) | Formate [cytosol] + Oxalate [periplasm] ⇌ Oxalate [cytosol] + Formate [periplasm] | several | - | - | -
PA120abcpp: Phosphatidate transport via ABC system (n-C12:0, periplasm) | ATP [cytosol] + H2O [cytosol] + 1,2-didodecanoyl-sn-glycerol 3-phosphate [cytosol] → ADP [cytosol] + H+ [cytosol] + Phosphate [cytosol] + 1,2-didodecanoyl-sn-glycerol 3-phosphate [periplasm] | several | - | CUL_RS0110975 or WP_081722879.1 | -
PA140abcpp: Phosphatidate transport via ABC system (n-C14:0, periplasm) | ATP [cytosol] + H2O [cytosol] + 1,2-ditetradecanoyl-sn-glycerol 3-phosphate [cytosol] → ADP [cytosol] + H+ [cytosol] + Phosphate [cytosol] + 1,2-ditetradecanoyl-sn-glycerol 3-phosphate [periplasm] | several | - | CUL_RS0110975 or WP_081722879.1 | -
PA141abcpp: Phosphatidate transport via ABC system (n-C14:1, periplasm) | ATP [cytosol] + H2O [cytosol] + 1,2-ditetradec-7-enoyl-sn-glycerol 3-phosphate [cytosol] → ADP [cytosol] + H+ [cytosol] + Phosphate [cytosol] + 1,2-ditetradec-7-enoyl-sn-glycerol 3-phosphate [periplasm] | several | - | CUL_RS0110975 or WP_081722879.1 | -
PA160abcpp: Phosphatidate transport via ABC system (n-C16:0, periplasm) | ATP [cytosol] + H2O [cytosol] + 1,2-dihexadecanoyl-sn-glycerol 3-phosphate [cytosol] → ADP [cytosol] + H+ [cytosol] + Phosphate [cytosol] + 1,2-dihexadecanoyl-sn-glycerol 3-phosphate [periplasm] | several | - | CUL_RS0110975 or WP_081722879.1 | -
PA161abcpp: Phosphatidate transport via ABC system (n-C16:1, periplasm) | ATP [cytosol] + H2O [cytosol] + 1,2-dihexadec-9-enoyl-sn-glycerol 3-phosphate [cytosol] → ADP [cytosol] + H+ [cytosol] + Phosphate [cytosol] + 1,2-dihexadec-9-enoyl-sn-glycerol 3-phosphate [periplasm] | several | - | CUL_RS0110975 or WP_081722879.1 | -
PA180abcpp: Phosphatidate transport via ABC system (n-C18:0, periplasm) | ATP [cytosol] + H2O [cytosol] + 1,2-dioctadecanoyl-sn-glycerol 3-phosphate [cytosol] → ADP [cytosol] + H+ [cytosol] + Phosphate [cytosol] + 1,2-dioctadecanoyl-sn-glycerol 3-phosphate [periplasm] | several | - | CUL_RS0110975 or WP_081722879.1 | -
PA181abcpp: Phosphatidate transport via ABC system (n-C18:1, periplasm) | ATP [cytosol] + H2O [cytosol] + 1,2-dioctadec-11-enoyl-sn-glycerol 3-phosphate [cytosol] → ADP [cytosol] + H+ [cytosol] + Phosphate [cytosol] + 1,2-dioctadec-11-enoyl-sn-glycerol 3-phosphate [periplasm] | several | - | CUL_RS0110975 or WP_081722879.1 | -
PE120abcpp: Phosphatidylethanolamine transport via ABC system (n-C12:0, periplasm) | ATP [cytosol] + H2O [cytosol] + Phosphatidylethanolamine (didodecanoyl, n-C12:0) [cytosol] → ADP [cytosol] + H+ [cytosol] + Phosphate [cytosol] + Phosphatidylethanolamine (didodecanoyl, n-C12:0) [periplasm] | several | - | CUL_RS0110975 or WP_081722879.1 | -
PE140abcpp: Phosphatidylethanolamine transport via ABC system (n-C14:0, periplasm) | ATP [cytosol] + H2O [cytosol] + Phosphatidylethanolamine (ditetradecanoyl, n-C14:0) [cytosol] → ADP [cytosol] + H+ [cytosol] + Phosphate [cytosol] + Phosphatidylethanolamine (ditetradecanoyl, n-C14:0) [periplasm] | several | - | CUL_RS0110975 or WP_081722879.1 | -
PE141abcpp: Phosphatidylethanolamine transport via ABC system (n-C14:1, periplasm) | ATP [cytosol] + H2O [cytosol] + Phosphatidylethanolamine (ditetradec-7-enoyl, n-C14:1) [cytosol] → ADP [cytosol] + H+ [cytosol] + Phosphate [cytosol] + Phosphatidylethanolamine (ditetradec-7-enoyl, n-C14:1) [periplasm] | several | - | CUL_RS0110975 or WP_081722879.1 | -
PE160abcpp: Phosphatidylethanolamine transport via ABC system (n-C16:0, periplasm) | ATP [cytosol] + H2O [cytosol] + Phosphatidylethanolamine (dihexadecanoyl, n-C16:0) [cytosol] → ADP [cytosol] + H+ [cytosol] + Phosphate [cytosol] + Phosphatidylethanolamine (dihexadecanoyl, n-C16:0) [periplasm] | several | - | CUL_RS0110975 or WP_081722879.1 | -
PE180abcpp: Phosphatidylethanolamine transport via ABC system (n-C18:0, periplasm) | ATP [cytosol] + H2O [cytosol] + Phosphatidylethanolamine (dioctadecanoyl, n-C18:0) [cytosol] → ADP [cytosol] + H+ [cytosol] + Phosphate [cytosol] + Phosphatidylethanolamine (dioctadecanoyl, n-C18:0) [periplasm] | several | - | CUL_RS0110975 or WP_081722879.1 | -
PE181abcpp: Phosphatidylethanolamine transport via ABC system (n-C18:1, periplasm) | ATP [cytosol] + H2O [cytosol] + Phosphatidylethanolamine (dioctadec-11-enoyl, n-C18:1) [cytosol] → ADP [cytosol] + H+ [cytosol] + Phosphate [cytosol] + Phosphatidylethanolamine (dioctadec-11-enoyl, n-C18:1) [periplasm] | several | - | CUL_RS0110975 or WP_081722879.1 | -
PG120abcpp: Phosphatidylglycerol transport via ABC system (n-C12:0, periplasm) | ATP [cytosol] + H2O [cytosol] + Phosphatidylglycerol (didodecanoyl, n-C12:0) [cytosol] → ADP [cytosol] + H+ [cytosol] + Phosphate [cytosol] + Phosphatidylglycerol (didodecanoyl, n-C12:0) [periplasm] | several | - | CUL_RS0110975 or WP_081722879.1 | -
PG140abcpp: Phosphatidylglycerol transport via ABC system (n-C14:0, periplasm) | ATP [cytosol] + H2O [cytosol] + Phosphatidylglycerol (ditetradecanoyl, n-C14:0) [cytosol] → ADP [cytosol] + H+ [cytosol] + Phosphate [cytosol] + Phosphatidylglycerol (ditetradecanoyl, n-C14:0) [periplasm] | several | - | CUL_RS0110975 or WP_081722879.1 | -
PG141abcpp: Phosphatidylglycerol transport via ABC system (n-C14:1, periplasm) | ATP [cytosol] + H2O [cytosol] + Phosphatidylglycerol (ditetradec-7-enoyl, n-C14:1) [cytosol] → ADP [cytosol] + H+ [cytosol] + Phosphate [cytosol] + Phosphatidylglycerol (ditetradec-7-enoyl, n-C14:1) [periplasm] | several | - | CUL_RS0110975 or WP_081722879.1 | -
PG160abcpp: Phosphatidylglycerol transport via ABC system (n-C16:0, periplasm) | ATP [cytosol] + H2O [cytosol] + Phosphatidylglycerol (dihexadecanoyl, n-C16:0) [cytosol] → ADP [cytosol] + H+ [cytosol] + Phosphate [cytosol] + Phosphatidylglycerol (dihexadecanoyl, n-C16:0) [periplasm] | several | - | CUL_RS0110975 or WP_081722879.1 | -
PG161abcpp: Phosphatidylglycerol transport via ABC system (n-C16:1, periplasm) | ATP [cytosol] + H2O [cytosol] + Phosphatidylglycerol (dihexadec-9-enoyl, n-C16:1) [cytosol] → ADP [cytosol] + H+ [cytosol] + Phosphate [cytosol] + Phosphatidylglycerol (dihexadec-9-enoyl, n-C16:1) [periplasm] | several | - | CUL_RS0110975 or WP_081722879.1 | -
PG180abcpp: Phosphatidylglycerol transport via ABC system (n-C18:0, periplasm) | ATP [cytosol] + H2O [cytosol] + Phosphatidylglycerol (dioctadecanoyl, n-C18:0) [cytosol] → ADP [cytosol] + H+ [cytosol] + Phosphate [cytosol] + Phosphatidylglycerol (dioctadecanoyl, n-C18:0) [periplasm] | several | - | CUL_RS0110975 or WP_081722879.1 | -
PG181abcpp: Phosphatidylglycerol transport via ABC system (n-C18:1, periplasm) | ATP [cytosol] + H2O [cytosol] + Phosphatidylglycerol (dioctadec-11-enoyl, n-C18:1) [cytosol] → ADP [cytosol] + H+ [cytosol] + Phosphate [cytosol] + Phosphatidylglycerol (dioctadec-11-enoyl, n-C18:1) [periplasm] | several | - | CUL_RS0110975 or WP_081722879.1 | -
PGP120abcpp: Phosphatidylglycerophosphate transport via ABC system (n-C12:0, periplasm) | ATP [cytosol] + H2O [cytosol] + Phosphatidylglycerophosphate (didodecanoyl, n-C12:0) [cytosol] → ADP [cytosol] + H+ [cytosol] + Phosphate [cytosol] + Phosphatidylglycerophosphate (didodecanoyl, n-C12:0) [periplasm] | several | - | CUL_RS0110975 or WP_081722879.1 | -
PGP140abcpp: Phosphatidylglycerophosphate transport via ABC system (n-C14:0, periplasm) | ATP [cytosol] + H2O [cytosol] + Phosphatidylglycerophosphate (ditetradecanoyl, n-C14:0) [cytosol] → ADP [cytosol] + H+ [cytosol] + Phosphate [cytosol] + Phosphatidylglycerophosphate (ditetradecanoyl, n-C14:0) [periplasm] | several | - | CUL_RS0110975 or WP_081722879.1 | -
PGP141abcpp: Phosphatidylglycerophosphate transport via ABC system (n-C14:1, periplasm) | ATP [cytosol] + H2O [cytosol] + Phosphatidylglycerophosphate (ditetradec-7-enoyl, n-C14:1) [cytosol] → ADP [cytosol] + H+ [cytosol] + Phosphate [cytosol] + Phosphatidylglycerophosphate (ditetradec-7-enoyl, n-C14:1) [periplasm] | several | - | CUL_RS0110975 or WP_081722879.1 | -
PGP160abcpp: Phosphatidylglycerophosphate transport via ABC system (n-C16:0, periplasm) | ATP [cytosol] + H2O [cytosol] + Phosphatidylglycerophosphate (dihexadecanoyl, n-C16:0) [cytosol] → ADP [cytosol] + H+ [cytosol] + Phosphate [cytosol] + Phosphatidylglycerophosphate (dihexadecanoyl, n-C16:0) [periplasm] | several | - | CUL_RS0110975 or WP_081722879.1 | -
PGP161abcpp: Phosphatidylglycerophosphate transport via ABC system (n-C16:1, periplasm) | ATP [cytosol] + H2O [cytosol] + Phosphatidylglycerophosphate (dihexadec-9-enoyl, n-C16:1) [cytosol] → ADP [cytosol] + H+ [cytosol] + Phosphate [cytosol] + Phosphatidylglycerophosphate (dihexadec-9-enoyl, n-C16:1) [periplasm] | several | - | CUL_RS0110975 or WP_081722879.1 | -
PGP180abcpp: Phosphatidylglycerophosphate transport via ABC system (n-C18:0, periplasm) | ATP [cytosol] + H2O [cytosol] + Phosphatidylglycerophosphate (dioctadecanoyl, n-C18:0) [cytosol] → ADP [cytosol] + H+ [cytosol] + Phosphate [cytosol] + Phosphatidylglycerophosphate (dioctadecanoyl, n-C18:0) [periplasm] | several | - | CUL_RS0110975 or WP_081722879.1 | -
PGP181abcpp: Phosphatidylglycerophosphate transport via ABC system (n-C18:1, periplasm) | ATP [cytosol] + H2O [cytosol] + Phosphatidylglycerophosphate (dioctadec-11-enoyl, n-C18:1) [cytosol] → ADP [cytosol] + H+ [cytosol] + Phosphate [cytosol] + Phosphatidylglycerophosphate (dioctadec-11-enoyl, n-C18:1) [periplasm] | several | - | CUL_RS0110975 or WP_081722879.1 | -
PIt7ipp: Phosphate transport in via three Na+ symporter (periplasm) | 3 Sodium [periplasm] + Phosphate [periplasm] → 3 Sodium [cytosol] + Phosphate [cytosol] | several | - | CUL_RS0102265 | -
PPA_1pp: Inorganic diphosphatase (one proton translocation) (periplasm) | H2O [cytosol] + Diphosphate [cytosol] → 2 Phosphate [cytosol] + H+ [periplasm] | several | 3.6.1.1 | CUL_RS0102385 | -
PPAt4pp: Na+/Propionate symporter (periplasm) | Sodium [periplasm] + Propionate (n-C3:0) [periplasm] → Sodium [cytosol] + Propionate (n-C3:0) [cytosol] | several | - | - | -
PROGLYabcpp: L-Prolinylglycine (Pro-Gly) transport via ABC system (periplasm) | ATP [cytosol] + H2O [cytosol] + L-Prolinylglycine [periplasm] → ADP [cytosol] + H+ [cytosol] + Phosphate [cytosol] + L-Prolinylglycine [cytosol] | several | - | (CUL_RS0100565 and CUL_RS0105350 and CUL_RS0101450 and opp4C and WP_035142655.1) or (CUL_RS0105345 and CUL_RS0105350 and CUL_RS0115625 and opp4C and WP_035142655.1) or (CUL_RS0105350 and CUL_RS0101450 and CUL_RS0115625 and opp4C and WP_035142655.1) | -
SALCHS4abcpp: Salmochelin S4 transport via ABC system periplasm | ATP [cytosol] + H2O [cytosol] + Salmochelin-S4 [cytosol] → ADP [cytosol] + H+ [cytosol] + Phosphate [cytosol] + Salmochelin-S4 [periplasm] | several | - | CUL_RS0115320 | -
SERt4pp: L-serine via sodium symport (periplasm) | Sodium [periplasm] + L-Serine [periplasm] → Sodium [cytosol] + L-Serine [cytosol] | several | - | CUL_RS0103955 | -
THRt4pp: L-threonine  via sodium symport (periplasm) | Sodium [periplasm] + L-Threonine [periplasm] → Sodium [cytosol] + L-Threonine [cytosol] | several | - | CUL_RS0103955 | -
TOLtpp: Toluene transport via diffusion | Toluene [periplasm] ⇌ Toluene [cytosol] | several | - | - | -
TREptspp: Trehalose transport via PEP:Pyr PTS (periplasm) | Phosphoenolpyruvate [cytosol] + Trehalose [periplasm] → Pyruvate [cytosol] + Alpha,alpha'-Trehalose 6-phosphate [cytosol] | several | 2.7.1.69 | CUL_RS0112320 and CUL_RS0100410 and treP | -
UHBZ1t_pp: UHBZ1t LPAREN pp RPAREN | H+ [periplasm] + 4-Hydroxybenzoate [periplasm] ⇌ 4-Hydroxybenzoate [cytosol] + H+ [cytosol] | several | - | - | -
VALabcpp: L-valine transport via ABC system (periplasm) | ATP [cytosol] + H2O [cytosol] + L-Valine [periplasm] → ADP [cytosol] + H+ [cytosol] + Phosphate [cytosol] + L-Valine [cytosol] | several | - | CUL_RS0103845 and CUL_RS0103850 and CUL_RS0103855 and WP_025640544.1 and CUL_RS0103865 | -
ASO4rt2rpp: Arsenate reversible transport via symport (periplasm) | H+ [periplasm] + Arsenate [periplasm] ⇌ Arsenate [cytosol] + H+ [cytosol] | several | - | - | -
ASO4t4pp: Arsenate transporter via sodium antiport (periplasm) | Arsenate [cytosol] + Sodium [periplasm] → Sodium [cytosol] + Arsenate [periplasm] | several | - | arsB | -
DARBt2rpp: D-arabinose transport via proton symport (periplasm) | H+ [periplasm] + D Arabinose [periplasm] → H+ [cytosol] + D Arabinose [cytosol] | several | - | - | -
DARBt3ipp: D-arabinose transport via proton antiport (periplasm) | H+ [periplasm] + D Arabinose [cytosol] → H+ [cytosol] + D Arabinose [periplasm] | several | - | CUL_RS0105100 | -
GTHRDabc2pp: Glutathione export via ABC system (cytoplasm to periplasm) | ATP [cytosol] + Reduced glutathione [cytosol] + H2O [cytosol] → ADP [cytosol] + H+ [cytosol] + Phosphate [cytosol] + Reduced glutathione [periplasm] | several | - | - | -
GTHRDabcpp: Reduced glutathione via ABC system (periplasm) | ATP [cytosol] + H2O [cytosol] + Reduced glutathione [periplasm] → ADP [cytosol] + Reduced glutathione [cytosol] + H+ [cytosol] + Phosphate [cytosol] | several | - | WP_005587488.1 and CUL_RS0101435 and CUL_RS0111875 and WP_081722768.1 | -

Genes: CUL_RS0102650, CUL_RS0104535, CUL_RS0100565, CUL_RS0105350, CUL_RS0101450, opp4C, WP_035142655.1, CUL_RS0105345, CUL_RS0115625, CUL_RS0113165, CUL_RS0105090, arsB, CUL_RS0106925, CUL_RS0114775, CUL_RS18320, CUL_RS0104975, CUL_RS0105100, obgE, CUL_RS0115320, CUL_RS0102450, CUL_RS0112320, CUL_RS0100410, WP_005587488.1, CUL_RS0101435, CUL_RS0111875, WP_081722768.1, CUL_RS0106845, CUL_RS0103845, CUL_RS0103850, CUL_RS0103855, WP_025640544.1, CUL_RS0103865, CUL_RS0110975, WP_081722879.1, CUL_RS0102265, CUL_RS0102385, CUL_RS0103955, treP